D-alanine biosynthesis in Candidatus Phycosocius bacilliformis

Class: Amino-acid biosynthesis. Proteins placed by automatic annotation (unreviewed entries).

Sub-pathway: D-alanine from L-alanine
Step 1 of 1: alanine racemase (EC 5.1.1.1). Genes: dadX (PbB2_00994, A0A2P2E8D8)
  L-alanine = D-alanine [RHEA:20249]
